Ascorbate and aldarate metabolism - Orbus mooreae
KEGG pathway omo00053
Organism: Orbus mooreae (Prokaryotes > Bacteria > other Gammaproteobacteria > Orbus)
Projected from a reference pathway through KEGG orthologs, so not all of it need apply to this organism.
Class: Metabolism > Carbohydrate metabolism

[Ascorbate degradation, ascorbate => D-xylulose-5P (module M00550, complete in this genome)]
1) Ascorbate => L-Ascorbate 6-phosphate. Protein N(pi)-phospho-L-histidine + Ascorbate <=> Protein histidine + L-Ascorbate 6-phosphate (R07671, EC 2.7.1.194). Catalysed by ascorbate PTS system EIIA or EIIAB component: RHO11_00655, RHO11_10575, RHO11_11805; ascorbate PTS system EIIB component: RHO11_00650, RHO11_11810; ascorbate PTS system EIIC component: RHO11_06605, RHO11_11815.
2) L-Ascorbate 6-phosphate => 3-Dehydro-L-gulonate 6-phosphate. L-Ascorbate 6-phosphate + H2O <=> 3-Dehydro-L-gulonate 6-phosphate (R07677, EC 3.1.1.-). Catalysed by L-ascorbate 6-phosphate lactonase: ulaG (RHO11_00640).
3) 3-Dehydro-L-gulonate 6-phosphate => L-Xylulose 5-phosphate. 3-Dehydro-L-gulonate 6-phosphate + H+ <=> L-Xylulose 5-phosphate + CO2 (R07125, EC 4.1.1.85). Catalysed by 3-dehydro-L-gulonate-6-phosphate decarboxylase: RHO11_00665.
4) L-Xylulose 5-phosphate => L-Ribulose 5-phosphate. L-Ribulose 5-phosphate <=> L-Xylulose 5-phosphate (R03244, EC 5.1.3.22). Catalysed by L-ribulose-5-phosphate 3-epimerase: RHO11_00670.
5) L-Ribulose 5-phosphate <=> D-Xylulose 5-phosphate (R05850, EC 5.1.3.4). Catalysed by L-ribulose-5-phosphate 4-epimerase: RHO11_00660, RHO11_09760.

[Modules complete in this genome]
- Ascorbate degradation, ascorbate => D-xylulose-5P (M00550)
